Lipopolysaccharide biosynthesis in Duganella radicis

Class: Bacterial outer membrane biogenesis. Proteins placed by automatic annotation (unreviewed entries).

Member: 3-deoxy-8-phosphooctulonate synthase (EC 2.5.1.55). Genes: kdsA (GM676_17560, A0A6L6PL18)
  D-arabinose 5-phosphate + phosphoenolpyruvate + H2O = 3-deoxy-alpha-D-manno-2-octulosonate-8-phosphate + phosphate [RHEA:14053]
